Cholesterol biosynthesis in Mola mola

Class: Steroid biosynthesis. Proteins placed by automatic annotation (unreviewed entries).

Member: Delta(14)-sterol reductase (EC 1.3.1.70). Genes: ENSMMOG00000014841.1 (A0A3Q3XB45)
  4,4-dimethyl-5alpha-cholesta-8,24-dien-3beta-ol + NADP(+) = 4,4-dimethyl-5alpha-cholesta-8,14,24-trien-3beta-ol + NADPH + H(+) [RHEA:18561]
  4,4-dimethyl-8,14-cholestadien-3beta-ol + NADPH + H(+) = 4,4-dimethyl-5alpha-cholest-8-en-3beta-ol + NADP(+) [RHEA:46812]
  5alpha-cholest-8,14-dien-3beta-ol + NADPH + H(+) = 5alpha-cholest-8-en-3beta-ol + NADP(+) [RHEA:46456]
Member: diphosphomevalonate decarboxylase (EC 4.1.1.33). Genes: ENSMMOG00000016104.1 (A0A3Q3WZY8)
  (R)-5-diphosphomevalonate + ATP = isopentenyl diphosphate + ADP + CO2 + phosphate [RHEA:23732]
Member: 7-dehydrocholesterol reductase (EC 1.3.1.21). Genes: ENSMMOG00000015547.1 (A0A3Q3WY43)
  cholesterol + NADP(+) = 7-dehydrocholesterol + NADPH + H(+) [RHEA:23984]
  7-dehydrodesmosterol + NADPH + H(+) = desmosterol + NADP(+) [RHEA:46740]
Member: Delta(14)-sterol reductase (EC 1.3.1.70). Genes: ENSMMOG00000006604.1 (A0A3Q3VYU6)
  5alpha-cholest-8,14-dien-3beta-ol + NADPH + H(+) = 5alpha-cholest-8-en-3beta-ol + NADP(+) [RHEA:46456]
  4,4-dimethyl-5alpha-cholesta-8,24-dien-3beta-ol + NADP(+) = 4,4-dimethyl-5alpha-cholesta-8,14,24-trien-3beta-ol + NADPH + H(+) [RHEA:18561]
  4,4-dimethyl-8,14-cholestadien-3beta-ol + NADPH + H(+) = 4,4-dimethyl-5alpha-cholest-8-en-3beta-ol + NADP(+) [RHEA:46812]
